# Cytoskeleton organisation > microfilament network > actin polymerisation > actin-depolymerizing factor (ADF)

Organism: Oropetium thomaeum
Source: MapMan bin assignment (PLAZA 5.0)

Genes assigned to this bin (9):
Ot_Chr10_g26126, Ot_Chr4_g23716, Ot_Chr1_g21220, Ot_Chr4_g07761, Ot_Chr1_g21651, Ot_Chr6_g12325, Ot_Chr7_gn38162, Ot_Chr4_g00667, Ot_Chr5_g15323

Identifier: 20.2.2.8
Parent bin: Cytoskeleton organisation > microfilament network > actin polymerisation
